DNA replication in Rhodotorula toruloides

Class: Genetic information processing. Proteins placed by automatic annotation (unreviewed entries).

Member: ribonucleoside-diphosphate reductase (EC 1.17.4.1). Genes: FGENESH: predicted gene_15.208 (BN2166_0069270, A0A0K3CUU9)
  a 2'-deoxyribonucleoside 5'-diphosphate + [thioredoxin]-disulfide + H2O = a ribonucleoside 5'-diphosphate + [thioredoxin]-dithiol [RHEA:23252]
